Organism: Ananas comosus
Source: MapMan bin assignment (PLAZA 5.0)

Genes assigned to this bin (1):
- Aco018996

MapMan bin: Amino acid metabolism > degradation > lysine > piperideine-6-carboxylate dehydrogenase
Identifier: 4.2.4.2
Parent bin: Amino acid metabolism > degradation > lysine
